Glycerolipid metabolism - Sphingomonas qomolangmaensis
KEGG pathway sqo00561
Organism: Sphingomonas qomolangmaensis (Prokaryotes > Bacteria > Alphaproteobacteria > Sphingomonas)
Derived from the reference map by orthology, which does not show that the pathway is active here.
Class: Metabolism > Lipid metabolism

Reactions:
* Glycerol => sn-Glycerol 3-phosphate. ATP + Glycerol <=> ADP + sn-Glycerol 3-phosphate (R00847, EC 2.7.1.30). Catalysed by glycerol kinase: NMP03_04790.
* Acyl phosphate + sn-Glycerol 3-phosphate => 1-Acyl-sn-glycerol 3-phosphate. Acyl phosphate + sn-Glycerol 3-phosphate <=> 1-Acyl-sn-glycerol 3-phosphate + Orthophosphate (R12241, EC 2.3.1.275). Catalysed by acyl phosphate:glycerol-3-phosphate acyltransferase: plsY (NMP03_13320).
* 1,2-Diacyl-sn-glycerol => 1,2-Diacyl-3-alpha-D-glucosyl-sn-glycerol. UDP-glucose + 1,2-Diacyl-sn-glycerol <=> UDP + 1,2-Diacyl-3-alpha-D-glucosyl-sn-glycerol (R10850, EC 2.4.1.337). Catalysed by 1,2-diacylglycerol 3-alpha-glucosyltransferase/glucuronosyltransferase: NMP03_01225.
* D-Glyceraldehyde <=> D-Glycerate. D-Glyceraldehyde + NAD+ + H2O <=> D-Glycerate + NADH + H+ (R01752, EC 1.2.1.3). Catalysed by aldehyde dehydrogenase (NAD+): NMP03_09505.
* D-Glycerate => 3-Phospho-D-glycerate. ATP + D-Glycerate <=> ADP + 3-Phospho-D-glycerate (R01514, EC 2.7.1.31). Catalysed by D-glycerate 3-kinase: NMP03_15275.
* Glycerol <=> D-Glyceraldehyde. Glycerol + NADP+ <=> D-Glyceraldehyde + NADPH + H+ (R01041, EC 1.1.1.2). Catalysed by alcohol dehydrogenase (NADP+): NMP03_09645.
* Acyl-[acyl-carrier protein] => Acyl phosphate. Acyl-[acyl-carrier protein] + Orthophosphate <=> Acyl phosphate + Acyl-carrier protein (R12240, EC 2.3.1.274). Catalysed by phosphate acyltransferase: plsX (NMP03_12320).
